Organism: Miscanthus sinensis
Source: MapMan bin assignment (PLAZA 5.0)

Genes assigned to this bin (2):
- Misin01G288600
- Misin02G278200

MapMan bin: RNA biosynthesis > organelle machinery > RNA polymerase activities > plastid-encoded RNA polymerase (PEP) complex > essential co-factor components > component PAP11/MURE
Identifier: 15.6.1.2.2.11
Parent bin: RNA biosynthesis > organelle machinery > RNA polymerase activities > plastid-encoded RNA polymerase (PEP) complex > essential co-factor components
